Organism: Homo sapiens

Components:
- PENK (Proenkephalin-A, UniProt P01210)
- TPT1 (Translationally-controlled tumor protein, UniProt P13693)
- NHSL2 (NHS-like protein 2, UniProt Q5HYW2)
- LACC1 (Purine nucleoside phosphorylase LACC1, UniProt Q8IV20)

hu.MAP: huMAP3_04796.1
Evidence: machine learning method evidence used in automatic assertion (ECO:0008004)

Complex: Predicted complex LACC1-NHSL2-PENK-TPT1
Complex Portal accession: CPX-23421